Serotonin HTR1 group and FOS pathway (part 2 of 5)
Organism: Equus caballus. WikiPathways WP722.
This pathway was inferred from Homo sapiens pathway WP722.gpml (WP722_r141562) with a 85.0% conversion rate.
Classified as: serotonin signaling pathway

28. MAPKAPK2 modifies CREB1 (ProtModification MAPKAPK2 --+> CREB1; MedLine Reference 8887554:4 Sentence We show that MAPKAP kinase-2 phosphorylates CREB at Ser133 in vitro, that the FGF- or stress-induced activation of MAPKAP kinase-2 and phosphorylation of CREB and ATF-1 are prevented by similar concentrations of the specific p38 MAP kinase inhibitor SB 203580, and that MAPKAP kinase-2 is the only detectable SB 203580-sensitive CREB kinase in SK-N-MC cell extracts. CellLineName sk-n-mc Source Ariadne Pathways -------------------------------------------------------------------------------- MedLine Reference 10487749:1189 Sentence MK2 phosphorylates the nuclear transcription factors CREB (Tan et al. , 1996 ; Iordanov et al. , 1997 ), ATF-1 (Tan et al. , 1996 ) and SRF (Heidenreich et al. , 1999 ), indicating a role in transcriptional regulation. Journal EMBO Journal Reference v18 i18 p4969 (1999) Journal Link http://embojournal.npgjournals.com/cgi/content/full/18/18/4969 Source Ariadne Pathways -------------------------------------------------------------------------------- MedLine Reference 9422727:1245 Sentence Although it has been shown that MAPKAPK-2 phosphorylates CREB at Ser-133 in vitro ( 73 ), we did not observe an increase in phosphorylation of CREB by MAPKAPK-2 activated by OA HS. Journal J. Biol. Chem Journal Reference v273 i2 p749 (1998) Journal Link http://www.jbc.org/cgi/content/full/273/2/749 CellLineName 9L Source Ariadne Pathways -------------------------------------------------------------------------------- MedLine Reference 9139689:1033 Sentence One of the downstream targets of p38 is the MAPKAP kinase-2, which can activate the transcription factors CREB and ATF-1 ( 18 ) and phosphorylate heat-shock protein hsp27 ( 19 , 20 ). Journal J. Biol. Chem Journal Reference v272 i19 p12422 (1997) Journal Link http://www.jbc.org/cgi/content/full/272/19/12422 CellType pre B Source Ariadne Pathways -------------------------------------------------------------------------------- MedLine Reference 11123233:1259 Sentence Furthermore, activation of MAPKAP kinase 2 results in activation of the transcriptional factor CREB ( 44 ) as well as HSP27 in human cells and HSP25 in bovine and murine cells ( 4 , 17 ). Journal Heart Circul Journal Reference v280 i1 pH189 (2001) Journal Link http://ajpheart.physiology.org/cgi/content/full/280/1/H189 CellLineName P0 Source Ariadne Pathways -------------------------------------------------------------------------------- MedLine Reference 11907026:1240 Sentence In contrast to EGF or NGF , fibroblast growth factor (FGF )-induced CREB phosphorylation is mediated by MAPKAP kinase-2 ( 14 ) that lies immediately downstream from p38MAPK. Journal J. Biol. Chem Journal Reference v277 i21 p18710 (2002) Journal Link http://www.jbc.org/cgi/content/full/277/21/18710 Source Ariadne Pathways -------------------------------------------------------------------------------- MedLine Reference 12810757:1144 Sentence Therefore,
p90rsk2 and MAPKAP kinase-2 might be responsible for phosphorylation of CREB downstream from ERK and p38 MAPK, respectively. Journal Hypertension Journal Reference v42 i2 p177 (2003) Journal Link http://hyper.ahajournals.org/cgi/content/full/42/2/177 CellType macrophage Source Ariadne Pathways -------------------------------------------------------------------------------- MedLine Reference 9759836:1029 Sentence In addition, MAPKAPK-2, a downstream target for p38 MAPK, phosphorylates CREB in response to FGF and arsenite ( 33 ). Journal J. Immunol Journal Reference v161 i7 p3225 (1998) Journal Link http://www.jimmunol.org/cgi/content/full/161/7/3225 CellType myocyte Source Ariadne Pathways -------------------------------------------------------------------------------- MedLine Reference 11278709:1233 Sentence PKA , PKC , CaM kinase, CK2 , MAPKAP kinase-2, p60 S6K , and p90 RSK have been reported to phosphorylate CREB . Journal J. Biol. Chem Journal Reference v276 i17 p13858 (2001) Journal Link http://www.jbc.org/cgi/content/full/276/17/13858 Source Ariadne Pathways -------------------------------------------------------------------------------- MedLine Reference 11006268:1158 Sentence It has been reported that MAPKAP kinase-2 phosphorylates CREB in response to fibroblast growth factor in neuroblastoma cells ( 45 ). Journal J. Biol. Chem Journal Reference v275 i51 p40539 (2000) Journal Link http://www.jbc.org/cgi/content/full/275/51/40539 Source Ariadne Pathways; PMID 8887554, 9139689, 11123233, 11907026, 12810757, 8627578, 11278709, 11006268, 9422727, 10487749)
29. MAPKAPK2 modifies SRF
30. SRF binds ELK4 (Binding ELK4 ---- SRF; PMID 406657, 11846562, 11406578)
31. SRF binds FOS (PromoterBinding SRF --+> FOS; -------------------------------------------------------------------------------- Source Ariadne Pathways MedLine Reference 7854423:1 Sentence Here we show that the general transcription factor TFIIF is also a target for a transcriptional activator, namely serum response factor (SRF), which binds to the c-fos promoter. -------------------------------------------------------------------------------- Source Ariadne Pathways MedLine Reference 12788062:0 Sentence Serum stimulation leads to activation of the serum response factor (SRF)-mediated transcription of immediate-early genes such as c-fos via various signal transduction pathways. -------------------------------------------------------------------------------- Source Ariadne Pathways MedLine Reference 9813041:1 Sentence The transcription factors Elk-1 and Serum Response Factor are necessary for GH-stimulated transcription of c-fos through the Serum Response Element (SRE). -------------------------------------------------------------------------------- Source Ariadne Pathways MedLine Reference 9467416:2 Sentence The binding of SRF to SRE plays an integral role in c-fos transcription and may occur independently of the association of the ternary complex factors. -------------------------------------------------------------------------------- Source Ariadne Pathways MedLine Reference 9584171:8 Sentence Moreover, TFII-I can form in vivo protein-protein complexes with the c-fos upstream activators SRF, STAT1, and STAT3. -------------------------------------------------------------------------------- Source Ariadne Pathways MedLine Reference 8864058:3 Sentence SRF is hyperphosphorylated in senescent HDFs and fails to bind to the serum-response element in the c-fos promoter. -------------------------------------------------------------------------------- CellType fibroblast Source Ariadne Pathways MedLine Reference 8413226:4 Sentence Phosphorylation of serine 103 significantly enhances the affinity and rate with which SRF associates with its binding site, the serum response element,
within the c-fos promoter. -------------------------------------------------------------------------------- CellLineName PML-/ CellType promyelocyte Source Ariadne Pathways MedLine Reference 12622724:3 Sentence PML modulates SRF-mediated c-fos promoter activities upon addition of serum to cells or expression of constitutively active Rho family GTPases. -------------------------------------------------------------------------------- Tissue muscle Source Ariadne Pathways MedLine Reference 10642500:0 Sentence Serum response factor (SRF) is a key transcriptional activator of the c-fos gene and of muscle-specific gene expression. -------------------------------------------------------------------------------- CellLineName LEC Source Ariadne Pathways MedLine Reference 9570363:5 Sentence SRF may play an important role in the development of hepatocellular carcinoma in LEC rats by mediating the proto-oncogene c-fos induction.)
32. ELK1 binds SRF (Binding ELK1 ---- SRF; MedLine Reference 11245588:10383 Sentence The three MAP kinase pathways regulate AP-1 activity both by increasing the transcription of the jun and fos genes and by phosphorylation of newly synthesized AP-1 transcription complexes. c-Fos gene transcription is activated by the cooperative interaction of Elk-1 with the serum response factor (SRF). Journal Cell Phys Journal Reference v280 i4 pC719 Journal Link http://ajpcell.physiology.org/cgi/content/full/280/4/C719 -------------------------------------------------------------------------------- MedLine Reference 12600988:10161 Sentence First, it has been concluded from many transfection (permanent and transient) experiments that the serum response factor-ELK1 complex, likely also including the nearby AP-1 proteins, is required for the optimal transcriptional response to growth factors and to phorbol esters (TPA ). Journal J. Biol. Chem Journal Reference v278 i18 p15794 Journal Link http://www.jbc.org/cgi/content/full/278/18/15794 -------------------------------------------------------------------------------- MedLine Reference 10477597:10028 Sentence Also, they phosphorylate Elk1, which interacts with the serum response factor and participates in c- fos activation (reviewed in Refs. 18 and 19 ). Journal J. Immunol Journal Reference v163 i6 p3279 Journal Link http://www.jimmunol.org/cgi/content/full/163/6/3279 -------------------------------------------------------------------------------- MedLine Reference 131101359:11268 Sentence D. (1994) The transcription factors Elk-1 and serum response factor interact by direct protein-protein contacts mediated by a short region of Elk-1. Journal J. Neurochem Journal Reference v77 i1 p25 Journal Link http://www.blackwell-synergy.com/doi/full/10.1046/j.1471-4159.2001.00232.x -------------------------------------------------------------------------------- MedLine Reference 131104515:11133 Sentence We have designed and expressed a dominant-negative mutant of Elk-1 that binds to DNA and serum response factor but lacks the phosphorylation-dependent transcriptional activation domain. Journal J. Neurochem Journal Reference v97 i1 p8 Journal Link http://www.blackwell-synergy.com/doi/full/10.1111/j.1471-4159.2006.03749.x -------------------------------------------------------------------------------- MedLine Reference 162101848:11031 Sentence One possibility is that the sequence-specificity of DNA recognition by Sd is augmented by the coactivator; this could be achieved, for example, if Vg itself contacts some bases or if it alters the stability of Sdthat confer added DNA-binding specificity on a complex by contacting the DNA,
as in the interactions of SAP1 and ELK-1 with serum response factor [ 14 ]. Journal Current Biology Journal Reference v9 i7 p7 Journal Link http://www.current-biology.com/content/article/fulltext?uid=PIIS0960982299801547 Organ wing -------------------------------------------------------------------------------- MedLine Reference 9755064:10025 Sentence Activated Elk-1 interacts with the serum response factor (SRF) to mediate transcription through serum response elements (SREs) and adjacent Ets motif sequences contained within the 5'-flanking region of several genes (reviewed in Ref. 24 ), including the immediate-early gene (IEG) Egr-1 ( 59 ). Journal Cell Phys Journal Reference v275 i4 pC1104 Journal Link http://ajpcell.physiology.org/cgi/content/full/275/4/C1104 Tissue serum -------------------------------------------------------------------------------- MedLine Reference 10196167:10161 Sentence Elk-1 forms a ternary complex with serum response factor and the serum response element (SRE ) that is present in many genes ( 35 ). Journal J. Biol. Chem Journal Reference v274 i16 p10897 Journal Link http://www.jbc.org/cgi/content/full/274/16/10897 Tissue serum -------------------------------------------------------------------------------- MedLine Reference 11053438:10182 Sentence Activation of Transcription Factor Elk1 during Thapsigargin-induced pip92 Expression-- Previous studies have shown that serum response element (SRE ) present in the pip92 promoter can interact with recombinant serum response factor (SRF ) and Elk1 proteins forming a tertiary complex ( 16 , 25 ). Journal J. Biol. Chem Journal Reference v276 i3 p2132 Journal Link http://www.jbc.org/cgi/content/full/276/3/2132 Tissue serum -------------------------------------------------------------------------------- MedLine Reference 11839761:10228 Sentence When phosphorylated by ERK2, Elk-1 forms a complex with the serum response factor and binds the serum response promoter element to enhance transcription from the c- fos promoter. Journal J. Biol. Chem Journal Reference v277 i16 p13889 Journal Link http://www.jbc.org/cgi/content/full/277/16/13889 Tissue serum; PMID 11245588, 12600988, 10477597, 11268, 11133, 11031, 9755064, 11053438, 11839761)
33. ELK1 binds FOS (PromoterBinding ELK1 --+> FOS; -------------------------------------------------------------------------------- Journal Link http://www.jimmunol.org/cgi/content/full/167/2/827 CellType t cell Source Ariadne Pathways MedLine Reference 11441089:1223 Sentence Elk-1 is known to constitutively associate with serum response factor (SRF) homodimers at the serum response element (SRE) of the 5' c- fos gene DNA promoter/enhancer (reviewed by Cahill et al. in Ref. 28 ). Journal J. Immunol Journal Reference v167 i2 p827 (2001) -------------------------------------------------------------------------------- Journal Link http://www.jbc.org/cgi/content/full/271/44/27366 CellType t cell Source Ariadne Pathways MedLine Reference 8910314:1030 Sentence In addition, JNKs up-regulate c-Fos expression by phosphorylation of the ternary complex factor, p62 TCF (Elk-1), which binds the c- fos promoter ( 23 , 25 ). Journal J. Biol. Chem Journal Reference v271 i44 p27366 (1996) -------------------------------------------------------------------------------- Journal Link http://www.jbc.org/cgi/content/full/275/21/16064 CellLineName ags Source Ariadne Pathways MedLine Reference 10747974:1309 Sentence Elk-1 binds the c- fos promoter together with the serum response factor ( SRF ) at the serum response element. Journal J. Biol. Chem Journal Reference v275 i21 p16064 (2000) -------------------------------------------------------------------------------- Journal Link http://www.jbc.org/cgi/content/full/277/43/40911 Source Ariadne Pathways MedLine Reference 12145292:1036 Sentence Subsequently, phosphorylated/activated Elk-1 binds the c- fos promoter and allows transcriptional activation of c- fos , an immediate early response gene ( 10 , 11 ). Journal J. Biol. Chem Journal Reference v277 i43 p40911 (2002) -------------------------------------------------------------------------------- Journal Link http://www.jbc.org/cgi/content/full/273/27/16905 Source Ariadne Pathways MedLine Reference 9642252:1220 Sentence Elk-1 binds to a serum response element within the c- fos promoter region together with a serum response factor, inducing c-Fos expression ( 42 , 52 , 53 ). Journal J. Biol. Chem Journal Reference v273 i27 p16905 (1998); PMID 11441089, 8910314, 10747974, 12145292, 9642252)
34. MAPK3 modifies RPS6K
35. MAPK3 modifies MAPKAPK2 (ProtModification MAPK3 --+> MAPKAPK2; MedLine Reference 10625698:1036 Sentence Activated MAPK interacts with a number of downstream targets, including the p90 ribosomal S6 kinase (p90 Rsk ) ( 19 ) and MAPK-activated protein kinase-2 (MAPKAP-K2 ) ( 20 , 21 ), which are activated by ERK1/2 and p38 MAPK , respectively. Journal J. Biol. Chem Journal Reference v275 i2 p1457 (2000) Journal Link http://www.jbc.org/cgi/content/full/275/2/1457 Organ ventricle CellType myocyte Source Ariadne Pathways -------------------------------------------------------------------------------- MedLine Reference 7923353:0 Sentence MAPK-activated protein kinase-2 (MAPKAP kinase-2) is activated in vitro by the p42 and p44 isoforms of MAPK (p42/p44MAPK). Source Ariadne Pathways -------------------------------------------------------------------------------- MedLine Reference 8900202:1138 Sentence MBP is an efficient substrate for ERK1 and ERK2, whereas GST-cJun (1-169) includes the activating phosphorylation sites Ser-63 and Ser-73, which have been shown to be phosphorylated by SAPK/JNK but not by ERK1, ERK2, or p38 HOG1 ( 3 ). 2 Similarly, hsp27 is an efficient substrate for MAPKAPK2, which in turn is predominantly activated by p38 HOG1, although MAPKAPK2 can also be phosphorylated in vitro by ERK1 and ERK2 ( 29 , 30 ). -- Fig. 2. Journal J. Biol. Chem Journal Reference v271 i43 p27107 (1996) Journal Link http://www.jbc.org/cgi/content/full/271/43/27107 CellLineName Pam 212 Source Ariadne Pathways -------------------------------------------------------------------------------- MedLine Reference 7592979:1021 Sentence In this article we use a recombinant glutathione S -transferase (GST)-MAPKAP kinase 2-fusion protein and various mutants to study the mechanism of activation of MAPKAP kinase 2 by p44 (ERK1) and p38/40 (RK) in vitro . Journal J. Biol. Chem Journal Reference v270 i45 p27213 (1995) Journal Link http://www.jbc.org/cgi/content/full/270/45/27213 Source Ariadne Pathways -------------------------------------------------------------------------------- MedLine Reference 10753939:1120 Sentence The ERK1 and ERK2 activator, MEK1 , has also been observed to activate MAPKAPK2 ( 58 ). Journal J. Biol. Chem Journal Reference v275 i15 p11284 (2000) Journal Link http://www.jbc.org/cgi/content/full/275/15/11284 Source Ariadne Pathways; PMID 10625698, 7923353, 8900202, 7592979, 10753939)
36. MAPK3 modifies ELK4 (ProtModification MAPK3 --+> ELK4; MedLine Reference 9130707 Sentence Sap-1a is phosphorylated by ERK-1. Source Ariadne Pathways; PMID 9130707)
37. MAPK3 modifies ELK1 (ProtModification MAPK3 --+> ELK1; MedLine Reference 10024371:1025 Sentence Induction of the SRE occurs upon formation of a ternary complex with serum response factor, p62 TCF , and the SRE. 118 ERK1/2 was shown to phosphorylate p62 TCF (also known as elk-1 or SAP-1), resulting in enhanced ternary complex formation. 119 Thus, the SRE present in the c- fos promoter may be regulated by angiotensin II??????stimulated ERK1/2 phosphorylation of p62 TCF , as shown for EGF. 119 Activation of ERK1/2 requires activation of Ras and Raf, events that are regulated by tyrosine phosphorylation. Journal J. Neurosci Journal Reference v19 i5 p1876 (1999) Journal Link http://www.blackwell-synergy.com/links/doi/10.1046/j.1471-4159.2002.01075.x/full/ Tissue fat Organ liver CellType eosinophil CellLineName CWSV1 Source Ariadne Pathways -------------------------------------------------------------------------------- MedLine Reference 11751459:1010 Sentence On bryo 1 treatment, the activity of ERK2 (p42) rapidly increased, with ERK1 (p44) protein levels remaining constant. p44/42 immunoprecipitates from lysates of bryo 1-treated cells had increased their ability to phosphorylate the transcription factor Elk-1. Journal Cell Growth and Diff Journal Reference v12 i12 p641 (2001) Journal Link http://cgd.aacrjournals.org/cgi/content/full/12/12/641 Tissue lymph CellLineName reh Source Ariadne Pathways -------------------------------------------------------------------------------- MedLine Reference 11782488:1286 Sentence It was also reported that BMK1 activation is required for neurotrophin stimulation of MEF2C in both cortical neurons and PC12 cells, distinct from ERK1/2-induced activation of Elk1 and CREB transcription factors ( 30 ). Journal J. Biol. Chem Journal Reference v277 i11 p9614 (2002) Journal Link http://www.jbc.org/cgi/content/full/277/11/9614 Tissue cortex CellType neural CellLineName PC 12 Source Ariadne Pathways -------------------------------------------------------------------------------- MedLine Reference 11297525:1051 Sentence In addition, the activation of ERK1/2 correlated with increased activation of the downstream transcription factor Elk-1. Journal J. Biol. Chem Journal Reference v276 i18 p15537 (2001) Journal Link http://www.jbc.org/cgi/content/full/276/18/15537 Tissue marrow Source Ariadne Pathways -------------------------------------------------------------------------------- MedLine Reference 12032150:1015 Sentence In the nucleus, activated ERK1/2 continuously phosphorylate Elk-1, leading to the prolonged expression of c- fos , which results in the expression of several genes such as matrix metalloproteinase (mmp)-9 ;
MMP-9 activity is required for the induction of the cell motility response. Journal J. Biol. Chem Journal Reference v277 i31 p28256 (2002) Journal Link http://www.jbc.org/cgi/content/full/277/31/28256 Organ kidney CellLineName Madin Darby Source Ariadne Pathways -------------------------------------------------------------------------------- MedLine Reference 9020136:1065 Sentence Likewise GST-Sap, the GST fusion protein containing the C-terminal activation domain of Elk-1 was more readily phosphorylated by ERK-1 than by JNK-1 in vitro (Fig. 1 A , lower right panel ), although this difference was not as pronounced as with GST-Sap. -- Fig. 1. Journal J. Biol. Chem Journal Reference v272 i7 p4219 (1997) Journal Link http://www.jbc.org/cgi/content/full/272/7/4219 Source Ariadne Pathways -------------------------------------------------------------------------------- MedLine Reference 11408617:1037 Sentence Once activated, ERK1/2 can phosphorylate a ternary complex factor, Elk-1, that further interacts with serum response factor and induces the transcription of c-fos through serum-responsive element (Karin, 1995 ). Journal Mol. Pharm Journal Reference v60 i1 p217 (2001) Journal Link http://molpharm.aspetjournals.org/cgi/content/full/60/1/217 Source Ariadne Pathways -------------------------------------------------------------------------------- MedLine Reference 12239223:1248 Sentence ERK1/2 then activates transcription factor ELK-1, whereas JNK and p38 MAPK activate ATF2 . Journal J. Biol. Chem Journal Reference v277 i50 p48755 (2002) Journal Link http://www.jbc.org/cgi/content/full/277/50/48755 Source Ariadne Pathways -------------------------------------------------------------------------------- MedLine Reference 11463794:1190 Sentence A, phosphorylation of Elk1 by HA-ERK1 and HA-ERK1b. Journal J. Biol. Chem Journal Reference v276 i38 p35280 (2001) Journal Link http://www.jbc.org/cgi/content/full/276/38/35280 CellLineName COS-7 Source Ariadne Pathways -------------------------------------------------------------------------------- MedLine Reference 12498787:4 Sentence Since Erk1 and Erk2 regulate transcription from the Fos serum response element (SRE) by phosphorylating the ternary complex factors Elk-1 and SAP-1 ( Treisman, 1995 ), we examined the effect of integrin ligation on the Fos SRE. Journal Renal Phys Journal Reference v276 i29 p26814 (2001) Journal Link http://www.jbc.org/cgi/content/full/276/29/26814 Source Ariadne Pathways; PMID 15963952, 11751459, 11782488, 11297525, 12032150, 11408617, 12239223, 11463794, 12498787)
38. MAP2K1 modifies MAPK1 (ProtModification MAP2K1 --+> MAPK1; -------------------------------------------------------------------------------- MedLine Reference 10428835:1222 Sentence PD98059 is a specific inhibitor for MKK1 and -2 ( 56 ), upstream kinases that phosphorylate and activate ERK ( 15 , 57 ). Journal J. Biol. Chem Journal Reference v274 i32 p22569 (1999) Journal Link http://www.jbc.org/cgi/content/full/274/32/22569 Tissue cortex CellType neural CellLineName DIV Source Ariadne Pathways -------------------------------------------------------------------------------- MedLine Reference 12529254:1190 Sentence The present study provides direct evidence that the P2X7-R can mediate ERK1/2 activation through a cellular pathway that is dependent on intracellular and extracellular Ca2+, Pyk2, c-Src, PI 3-K, and MEK1/2. Journal Cell Phys Journal Reference v284 i2 pC571 (2003) Journal Link http://ajpcell.physiology.org/cgi/content/full/284/2/C571 CellType macrophage Source Ariadne Pathways -------------------------------------------------------------------------------- MedLine Reference 10827000:1180 Sentence MEK1 activity was assayed in muscle protein by measuring the ability of MEK1 immune complexes to phosphorylate a recombinant kinase-inactive MAPK (p42MAPK). Journal Endocrin. Metabol Journal Reference v278 i6 pE992 (2000) Journal Link http://ajpendo.physiology.org/cgi/content/full/278/6/E992 Tissue muscle Source Ariadne Pathways -------------------------------------------------------------------------------- MedLine Reference 12746434:1159 Sentence These activation kinetic data are consistent with the fact that ERK1/2 is specifically activated by MEK1/2. Journal J. Biol. Chem Journal Reference v278 i31 p29000 (2003) Journal Link http://www.jbc.org/cgi/content/full/278/31/29000 Source Ariadne Pathways -------------------------------------------------------------------------------- MedLine Reference 9207092:1125 Sentence Control experiments demonstrated that ERK2 and p38alpha were activated by their cognate MAP kinase kinases, MKK1 and MKK6 (data not shown). Journal PNAS Journal Reference v94 i14 p7337 (1997) Journal Link http://www.pnas.org/cgi/content/full/94/14/7337 Source Ariadne Pathways -------------------------------------------------------------------------------- MedLine Reference 10636870:1150 Sentence MEK1/2 inhibition prevents H 2 O 2 -mediated activation of ERK1/2 to a greater extent than activation of p90RSK. Journal J. Biol. Chem Journal Reference v275 i3 p1739 (2000) Journal Link http://www.jbc.org/cgi/content/full/275/3/1739 CellLineName JURKAT Source Ariadne Pathways -------------------------------------------------------------------------------- MedLine Reference 11303030:1103 Sentence The closely related mammalian kinases, ERK1 and ERK2 (also called p44 and p42),
are activated by the MEK1/2 kinases in response to mitogenic signals. Journal J. Biol. Chem Journal Reference v276 i24 p20805 (2001) Journal Link http://www.jbc.org/cgi/content/full/276/24/20805 Source Ariadne Pathways -------------------------------------------------------------------------------- MedLine Reference 11571230:1117 Sentence Assessment of VES-induced differentiation after blockage of ERK1/2 activation by MEK1 using the chemical inhibitor PD 98059. Journal Cell Growth and Diff Journal Reference v12 i9 p471 (2001) Journal Link http://cgd.aacrjournals.org/cgi/content/full/12/9/471 Source Ariadne Pathways -------------------------------------------------------------------------------- MedLine Reference 12226077:1214 Sentence Expression of dominant negative MEK1 significantly attenuates the bFGF-induced phosphorylation of ERK1/2 (Fig. 3 C , lane 4 on the bottom panel ). Journal J. Biol. Chem Journal Reference v277 i46 p44417 (2002) Journal Link http://www.jbc.org/cgi/content/full/277/46/44417 Source Ariadne Pathways -------------------------------------------------------------------------------- MedLine Reference 12960148:1141 Sentence Furthermore, S100A1-mediated activation of ERK 1/2 could be prevented by preincubation with PD98095 (2-10 µM ) ( Fig. 6 B ), a specific inhibitor of MEK1 ( 26 , 27 ). Journal J. Biol. Chem Journal Reference v278 i48 p48404 (2003) Journal Link http://www.jbc.org/cgi/content/full/278/48/48404 Source Ariadne Pathways; PMID 10428835, 12529254, 10827000, 12746434, 9207092, 10636870, 11303030, 11571230, 12226077, 12960148)
39. MAP2K1 modifies MAPK3 (ProtModification MAP2K1 --+> MAPK3; -------------------------------------------------------------------------------- MedLine Reference 9927426:1014 Sentence Both p42 and p44MAPK are activated by dual phosphorylation on a threonine and a tyrosine residue, achieved by the dual-specificity kinase MKK1/2. Journal EMBO Journal Reference v18 i3 p664 (1999) Journal Link http://embojournal.npgjournals.com/cgi/content/full/18/3/664 CellType fibroblast CellLineName PC 12 Source Ariadne Pathways -------------------------------------------------------------------------------- MedLine Reference 12393899:1257 Sentence Furthermore, expression of a constitutively active MKK1, which directly activated ERK1/2, suppressed cortical neuron apoptosis induced by expression of recombinant wild-type GSK3eta or the GSK3eta(S9A) mutant. Journal J. Biol. Chem Journal Reference v277 i51 p49577 (2002) Journal Link http://www.jbc.org/cgi/content/full/277/51/49577 Tissue cortex Source Ariadne Pathways -------------------------------------------------------------------------------- MedLine Reference 10958792:5 Sentence In the ovarian carcinoma cell line A2780, inhibition of ERK1/2 activation with the mitogen-activated protein kinase/ERK kinase 1 (MEK1) inhibitor PD98059 resulted in decreased p53 protein half-life and diminished accumulation of p53 protein during exposure to cisplatin. CellLineName A2780 Source Ariadne Pathways -------------------------------------------------------------------------------- MedLine Reference 9159118:3 Sentence Inhibiting activation of ERK1 and ERK2 with the MEK1/2 inhibitor PD98059 has no effect on insulin secretion, indicating that ERK activity is not necessary for secretion under these conditions. Source Ariadne Pathways -------------------------------------------------------------------------------- MedLine Reference 11673351:5 CellType cardiomyocyte Source Ariadne Pathways -------------------------------------------------------------------------------- MedLine Reference 10711350:4 Sentence PD98059, a specific inhibitor of MEK-1 which phosphorylates p44/p42 MAP kinase, strongly suppressed both the thapsigargin (30 nM)- and TPA (30 nM)-induced histamine production, whereas SB203580, a specific inhibitor of p38 MAP kinase, inhibited them only partially. 6. CellType macrophage CellLineName RAW264.7 Source Ariadne Pathways -------------------------------------------------------------------------------- MedLine Reference 11496823:2 Sentence PD98059, a specific inhibitor of MEK-1 which phosphorylates p44/p42 MAP kinase, strongly suppressed the thapsigargin-induced histamine production, the increase in HDC mRNA level and 74-kDa HDC protein expression. CellType macrophage CellLineName RAW264.7 Source Ariadne Pathways -------------------------------------------------------------------------------- MedLine Reference 9235901:1031 Sentence In the mammalian Erk1/2 pathway,
the proximal kinases Raf-1 and B-Raf phosphorylate and activate the dual function threonine/tyrosine kinases MAP/Erk kinases 1 and 2, which in turn phosphorylate Erk1/2. Journal J. Biol. Chem Journal Reference v272 i31 p19125 (1997) Journal Link http://www.jbc.org/cgi/content/full/272/31/19125 Organ heart CellType myocyte CellLineName AR Source Ariadne Pathways; PMID 9927426, 12393899, 10958792, 9159118, 10711350, 11496823, 9235901)
40. RASGRF1 stimulates RHOA (DirectRegulation RASGRF1 --+> RHOA; 11058585 (CellType: neural) We recently isolated a putative GEF , termed p190RhoGEF that binds to RhoA and, when overexpressed in neuronal cells, induces cell rounding and inhibits neurite outgrowth. 12496377 (CellType: b cell, CellLineName: WEHI 231) CD40-induced cellular changes and the colocalization of p190RhoGEF with RhoA The enhanced p190RhoGEF expression after a 48-h CD40 stimulation was also shown by an indirect immunofluorescence for endogenous p190RhoGEF in WEHI 231 B cells (Fig. 2 A , 50–60% induction).; PMID 11058585, 12496377)
41. RASGRF1 stimulates Ras (DirectRegulation RASGRF1 --+> Ras; 8626650 Here we report that mutations within the switch 2 domain of Ras (residues 62-69) inhibit activation of Ras by the mammalian GEFs, Sos1, and GRF/CDC25Mm. 1447167 As a consequence, the CDC25Mm induces a rapid formation of the biologically active Ras.GTP complex. (Tissue: blood, CellType: b cell) Phosphorylation of RasGRP3 by PKC may be critical to modulate its association with Ras at the plasma membrane and the subsequent activation of the ERK MAPK cascade. 14749369 Furthermore, we have recently demonstrated that the ability of RasGRF1 to activate Ras is regulated by the Rho family GTPase Cdc42, by a mechanism that entails the translocation of RasGRF1 to the cell particulate fraction ( 3 , 4 ). 14676298 (CellType: b cell) This defective Ras activation is suppressed by the expression of RasGRP3 as a membrane-attached form, suggesting that phospholipase C-gamma2 regulates RasGRP3 localization and thereby Ras activation. 11500497 Our results suggest that mUBPy may play a role in controlling degradation of CDC25 Mm , thus regulating the level of this Ras-guanine nucleotide exchange factor. 15572660 (Tissue: endothelial) However, RasGRP2 is a Rap1 activator and not a Ras activator, whereas RasGRP3 is an activator of Ras and Rap1. 15213298 RasGRP3 activates both Ras and Rap1 (Yamashita et al., 2000 ), and RasGRP4 activates Ras (Reuther et al., 2002 ; Yang et al., 2002 ). 8717044 (CellLineName: COS-7) These results demonstrate a G-protein-coupled mechanism for Ras activation, mediated by p140 Ras-GRF. 8700529 (CellLineName: CHO) Transient expression of CDC25Mm in CHO cells activates Ras.; PMID 8626650, 1447167, 14749369, 14676298, 11500497, 15572660, 15213298, 8717044, 8700529)
42. RASGRF1 stimulates RAP1A (DirectRegulation RASGRF1 --+> RAP1A; 10196191 In contrast, mutation of residue 70 does not affect the interaction of Cdc25 Mm with Rap1A and even increases the activity toward Ras(Q70L) almost 2-fold, indicating that residue 70 has an important role in the interaction with C3G but not as much with Cdc25 Mm . 15572660 (Tissue: endothelial) However, RasGRP2 is a Rap1 activator and not a Ras activator, whereas RasGRP3 is an activator of Ras and Rap1. 15213298 RasGRP3 activates both Ras and Rap1 (Yamashita et al., 2000 ), and RasGRP4 activates Ras (Reuther et al., 2002 ; Yang et al., 2002 ).; PMID 10196191, 15572660, 15213298)
43. RHOA stimulates MAP3K1 (DirectRegulation RHOA --+> MAP3K1,; 15492006 (Tissue: endoderm) The recent observation that p115RhoGEF and RhoA can bind to MEKK, especially MEKK1 directly, might suggest an alternative pathway from Galpha13 to MEKK activation ( 55 , 59 ). (CellLineName: AP) 11315998 (CellLineName: AP) Moreover, SB203580, a specific inhibitor of p38 mitogen-activated protein kinase (MAPK), and PD-98059, a specific inhibitor of MAPK kinase (MEKK), also reduced IL-1alpha and RhoA expression in Ap cells.; PMID 15492006, 11315998)
44. MAP3K1 modifies MAP2K2 (ProtModification MAP3K1 --+> MAP2K2; 9328344 (CellLineName: 293) MEK2 is Activated by MEKK1 and Ligands for Multiple Receptor Types in 293 Cells 293 cells transfected with HA-MEKK1 or empty vector were stimulated with EGF, carbachol, phorbol 12-myristate 13-acetate, and A1F 4 - as described. 12242299 Conceivably, the two compounds may act through distinct mechanisms, in which U-0126 directly suppresses MKK1/2 activity, whereas PD-98059 suppresses MKK1/2 phosphorylation and activation by upstream kinases such as Raf-1 or MEK kinase-1 ( 5 , 17 ). 8969228 (CellType: neutrophil) Our data suggest that in human neutrophils both MEK1 and MEK2 are activated by MEKK and that PI 3-kinase may modulate MEKK activation and that of its two downstream components (MEK and MAPK). 11588191 (CellLineName: PC 12) In parallel experiments, we verified that c-MEKK1 led to phosphorylation of MAP kinase through a mechanism involving MEK-1/2 activation by examining effects of the MEK-1/2 inhibitor U0126. 7797459 MEKK1 can activate MKK4, MKK3, MEK1, and MEK2( 27 , 46 , 47 ) , suggesting that MEKKs have a broader substrate specificity than MEKs. 9162092 Additionally, the catalytic domain of MEKK1 activated MEK1 and MEK2 in vitro and interacted with MEK in the yeast two-hybrid system. 8940180 Furthermore, expression of MEKK1 in mammalian cells led to the constitutive activation of Mek1 and Mek2 but not of Erk2 ( 34 ). 10918063 (Tissue: squamous, CellType: keratinocyte, CellLineName: TBE) MEKK1 phosphorylates MKK1/2, which then activates two downstream kinases, ERK1 and ERK2, to stimulate the binding of transcription factors to regulate target gene expression ( 68 ).; PMID 10918063, 9328344, 12242299, 8969228, 11588191, 7797459, 9162092, 8940180)